One subsystem of EMBL GEMs Methylocaldum szegediense O 12, a genome-scale metabolic model of Methylocaldum szegediense O 12: 3 reactions and 2 genes.
The model file names no subsystems; reactions are grouped by the subsystem or pathway that their identifiers have in BiGG, VMH, KEGG or MetaCyc, so a group may be only a fragment of its pathway.

reaction | equation | compartment | EC | gene rule | PMID
Dihydroneopterin aldolase | Dihydroneopterin => Glycolaldehyde + 2 Amino 4 hydroxy 6 hydroxymethyl 7 8 dihydropteridine | cytosol | - | - | -
Dihydropteroate synthase | 4-Aminobenzoate + 2 Amino 4 hydroxy 6 hydroxymethyl 7 8 dihydropteridine => Dihydropteroate + H2O | cytosol | - | WP_026609189.1 | -
PABB | Chorismate + Ammonium => 4-amino-4-deoxychorismate + H2O | cytosol | 2.6.1.85 | WP_026611270.1 | -

Subsystem: Folate biosynthesis